Butanoate metabolism - Desulfurivibrio alkaliphilus
KEGG pathway dak00650
Organism: Desulfurivibrio alkaliphilus (Prokaryotes > Bacteria > Thermodesulfobacteriota > Desulfurivibrio)
Projected from a reference pathway through KEGG orthologs, so not all of it need apply to this organism.
Class: Metabolism > Carbohydrate metabolism

Reactions:
* Pyruvate => (S)-2-Acetolactate. (S)-2-Acetolactate + CO2 <=> 2 Pyruvate (R00226, EC 2.2.1.6). Catalysed by acetolactate synthase I/II/III large subunit: DaAHT2_0725; acetolactate synthase I/III small subunit: DaAHT2_0726.
* Pyruvate => Acetyl-CoA. 2 Reduced ferredoxin + Acetyl-CoA + CO2 + 2 H+ <=> 2 Oxidized ferredoxin + Pyruvate + CoA (R01196, EC 1.2.7.1, 1.2.7.11). Catalysed by 2-oxoglutarate/2-oxoacid ferredoxin oxidoreductase subunit alpha: DaAHT2_0202; 2-oxoglutarate/2-oxoacid ferredoxin oxidoreductase subunit beta: DaAHT2_0201; pyruvate-ferredoxin/flavodoxin oxidoreductase: DaAHT2_0906.
